Organism: Populus trichocarpa
Source: MapMan bin assignment (PLAZA 5.0)

Component SRP19 (2):
LOC7493484, LOC7462510

Component SRP72 (1):
- LOC7491965 (uncharacterized LOC7491965)

Component SRP9 (2):
- LOC7471995 (signal recognition particle 9 kDa protein)
- LOC7454329 (signal recognition particle 9 kDa protein)

Component SRP14 (1):
- LOC18104573 (signal recognition particle 14 kDa protein)

Component SRP54 (2):
- LOC7487461 (signal recognition particle 54 kDa protein 2)
- LOC7467986 (signal recognition particle 54 kDa protein 2)

Component SRP68 (2):
LOC7457578, LOC7454597

MapMan bin: Protein translocation > endoplasmic reticulum > co-translational insertion system > SRP (signal recognition particle) complex
Identifier: 23.3.1.1
Parent bin: Protein translocation > endoplasmic reticulum > co-translational insertion system
Child terms with annotated genes: Protein translocation > endoplasmic reticulum > co-translational insertion system > SRP (signal recognition particle) complex > component SRP19 (2); Protein translocation > endoplasmic reticulum > co-translational insertion system > SRP (signal recognition particle) complex > component SRP72 (1); Protein translocation > endoplasmic reticulum > co-translational insertion system > SRP (signal recognition particle) complex > component SRP9 (2); Protein translocation > endoplasmic reticulum > co-translational insertion system > SRP (signal recognition particle) complex > component SRP14 (1); Protein translocation > endoplasmic reticulum > co-translational insertion system > SRP (signal recognition particle) complex > component SRP54 (2); Protein translocation > endoplasmic reticulum > co-translational insertion system > SRP (signal recognition particle) complex > component SRP68 (2)
